L-threonine biosynthesis in Pseudidiomarina homiensis

Class: Amino-acid biosynthesis. Proteins placed by automatic annotation (unreviewed entries).

Sub-pathway: L-threonine from L-aspartate
Step 1 of 5: aspartate kinase (EC 2.7.2.4); homoserine dehydrogenase (EC 1.1.1.3). Genes: CWI70_09550 (A0A432XXH5)
  L-aspartate + ATP = 4-phospho-L-aspartate + ADP [RHEA:23776]
  L-homoserine + NAD(+) = L-aspartate 4-semialdehyde + NADH + H(+) [RHEA:15757]
  L-homoserine + NADP(+) = L-aspartate 4-semialdehyde + NADPH + H(+) [RHEA:15761]
Step 2 of 5: aspartate-semialdehyde dehydrogenase (EC 1.2.1.11). Genes: asd (CWI70_04935, A0A432Y547)
  L-aspartate 4-semialdehyde + phosphate + NADP(+) = 4-phospho-L-aspartate + NADPH + H(+) [RHEA:24284]
Step 3 of 5: homoserine dehydrogenase (EC 1.1.1.3). Genes: CWI70_10215 (A0A432XXW0)
  L-homoserine + NAD(+) = L-aspartate 4-semialdehyde + NADH + H(+) [RHEA:15757]
  L-homoserine + NADP(+) = L-aspartate 4-semialdehyde + NADPH + H(+) [RHEA:15761]
